Metabolism of xenobiotics by cytochrome P450 - Bos indicus (zebu cattle)
KEGG pathway biu00980
Organism: Bos indicus (zebu cattle) (Eukaryotes > Animals > Mammals > Artiodactyla)
The steps and any description are KEGG's general ones. This genome's genes are matched to them by orthology.
Class: Metabolism > Xenobiotics biodegradation and metabolism

[Reactions]
Naphthalene => (1S,2R)-Naphthalene 1,2-oxide + (1R,2S)-Naphthalene 1,2-oxide. Naphthalene + NADPH + Oxygen + H+ <=> (1R,2S)-Naphthalene 1,2-oxide + NADP+ + H2O (R07000, EC 1.14.14.1, 1.14.14.-). Catalysed by cytochrome P450 family 1 subfamily A1: 109575587; cytochrome P450 family 1 subfamily A2: CYP1A2 (109575670); cytochrome P450 family 2 subfamily E1: CYP2E1 (109553162); cytochrome P450 family 2 subfamily F: 109573036; cytochrome P450 family 2 subfamily S1: CYP2S1 (109573056).
(1R,2S)-Naphthalene 1,2-oxide => (1R)-Hydroxy-(2R)-glutathionyl-1,2-dihydronaphthalene. (1R,2S)-Naphthalene 1,2-oxide + Glutathione <=> (1R)-Hydroxy-(2R)-glutathionyl-1,2-dihydronaphthalene (R07002, EC 2.5.1.18). Catalysed by glutathione S-transferase: GSTO1 (109553089), 109553169, GSTO2 (109553212), 109553219, 109555963, 109555964, 109555966, 109555967, 109555968, GSTM3 (109556786), MGST1 (109559614), 109570966, 109571321, 109571322, MGST2 (109571408), 109571547, 109577202, 109577203, 109577229, 109577230, 109577442, MGST3 (109577820); prostaglandin-H2 D-isomerase / glutathione transferase: HPGDS (109559997); glutathione S-transferase kappa 1: GSTK1 (109557745); glutathione S-transferase P: GSTP1 (109554614), 109554615.
(1R,2S)-Naphthalene 1,2-oxide => 1,2-Dihydronaphthalene-1,2-diol. (1R,2S)-Naphthalene 1,2-oxide + H2O <=> 1,2-Dihydronaphthalene-1,2-diol (R07013, EC 3.3.2.9). Catalysed by microsomal epoxide hydrolase: EPHX1 (109570425).
1,2-Dihydronaphthalene-1,2-diol => Naphthalene-1,2-diol. 1,2-Dihydronaphthalene-1,2-diol + NADP+ <=> Naphthalene-1,2-diol + NADPH + H+ (R07015, EC 1.3.1.20). Catalysed by dihydrodiol dehydrogenase / D-xylose 1-dehydrogenase (NADP): DHDH (109572213).
(1S,2R)-Naphthalene 1,2-oxide => (1R)-Glutathionyl-(2R)-hydroxy-1,2-dihydronaphthalene. (1S,2R)-Naphthalene 1,2-oxide + Glutathione <=> (1R)-Glutathionyl-(2R)-hydroxy-1,2-dihydronaphthalene (R07003, EC 2.5.1.18). Catalysed by glutathione S-transferase: GSTO1, 109553169, GSTO2, 109553219, 109555963, 109555964, 109555966, 109555967, 109555968, GSTM3, MGST1, 109570966, 109571321, 109571322, MGST2, 109571547, 109577202, 109577203, 109577229, 109577230, 109577442, MGST3; prostaglandin-H2 D-isomerase / glutathione transferase: HPGDS; glutathione S-transferase kappa 1: GSTK1; glutathione S-transferase P: GSTP1, 109554615.
(1S,2R)-Naphthalene 1,2-oxide => (1S)-Hydroxy-(2S)-glutathionyl-1,2-dihydronaphthalene. (1S,2R)-Naphthalene 1,2-oxide + Glutathione <=> (1S)-Hydroxy-(2S)-glutathionyl-1,2-dihydronaphthalene (R07004, EC 2.5.1.18). Catalysed by glutathione S-transferase: GSTO1, 109553169, GSTO2, 109553219, 109555963, 109555964, 109555966, 109555967, 109555968, GSTM3, MGST1, 109570966, 109571321, 109571322, MGST2, 109571547, 109577202, 109577203, 109577229, 109577230, 109577442, MGST3; prostaglandin-H2 D-isomerase / glutathione transferase: HPGDS; glutathione S-transferase kappa 1: GSTK1; glutathione S-transferase P: GSTP1, 109554615.
(1S,2R)-Naphthalene 1,2-oxide => 1,2-Dihydronaphthalene-1,2-diol. (1S,2R)-Naphthalene 1,2-oxide + H2O <=> 1,2-Dihydronaphthalene-1,2-diol (R07014, EC 3.3.2.9). Catalysed by microsomal epoxide hydrolase: EPHX1.
Naphthalene => (1S,2R)-Naphthalene 1,2-oxide + (1R,2S)-Naphthalene 1,2-oxide. Naphthalene + NADPH + Oxygen + H+ <=> (1S,2R)-Naphthalene 1,2-oxide + NADP+ + H2O (R07001, EC 1.14.14.1, 1.14.14.-). Catalysed by cytochrome P450 family 1 subfamily A1: 109575587; cytochrome P450 family 1 subfamily A2: CYP1A2; cytochrome P450 family 2 subfamily E1: CYP2E1; cytochrome P450 family 2 subfamily F: 109573036; cytochrome P450 family 2 subfamily S1: CYP2S1.
1-Nitronaphthalene => 1-Nitronaphthalene-5,6-oxide + 1-Nitronaphthalene-7,8-oxide. 1-Nitronaphthalene + NADPH + Oxygen + H+ <=> 1-Nitronaphthalene-7,8-oxide + NADP+ + H2O (R07021, EC 1.14.14.1, 1.14.14.-). Catalysed by cytochrome P450 family 1 subfamily A1: 109575587; cytochrome P450 family 1 subfamily A2: CYP1A2; cytochrome P450 family 2 subfamily E1: CYP2E1.
1-Nitronaphthalene-7,8-oxide => 1-Nitro-7-hydroxy-8-glutathionyl-7,8-dihydronaphthalene. 1-Nitronaphthalene-7,8-oxide + Glutathione <=> 1-Nitro-7-hydroxy-8-glutathionyl-7,8-dihydronaphthalene (R07023, EC 2.5.1.18). Catalysed by glutathione S-transferase: GSTO1, 109553169, GSTO2, 109553219, 109555963, 109555964, 109555966, 109555967, 109555968, GSTM3, MGST1, 109570966, 109571321, 109571322, MGST2, 109571547, 109577202, 109577203, 109577229, 109577230, 109577442, MGST3; prostaglandin-H2 D-isomerase / glutathione transferase: HPGDS; glutathione S-transferase kappa 1: GSTK1; glutathione S-transferase P: GSTP1, 109554615.
1-Nitronaphthalene-7,8-oxide => 1-Nitro-7-glutathionyl-8-hydroxy-7,8-dihydronaphthalene. 1-Nitronaphthalene-7,8-oxide + Glutathione <=> 1-Nitro-7-glutathionyl-8-hydroxy-7,8-dihydronaphthalene (R07024, EC 2.5.1.18). Catalysed by glutathione S-transferase: GSTO1, 109553169, GSTO2, 109553219, 109555963, 109555964, 109555966, 109555967, 109555968, GSTM3, MGST1, 109570966, 109571321, 109571322, MGST2, 109571547, 109577202, 109577203, 109577229, 109577230, 109577442, MGST3; prostaglandin-H2 D-isomerase / glutathione transferase: HPGDS; glutathione S-transferase kappa 1: GSTK1; glutathione S-transferase P: GSTP1, 109554615.
1-Nitronaphthalene-5,6-oxide => 1-Nitro-5-hydroxy-6-glutathionyl-5,6-dihydronaphthalene. 1-Nitronaphthalene-5,6-oxide + Glutathione <=> 1-Nitro-5-hydroxy-6-glutathionyl-5,6-dihydronaphthalene (R07025, EC 2.5.1.18). Catalysed by glutathione S-transferase: GSTO1, 109553169, GSTO2, 109553219, 109555963, 109555964, 109555966, 109555967, 109555968, GSTM3, MGST1, 109570966, 109571321, 109571322, MGST2, 109571547, 109577202, 109577203, 109577229, 109577230, 109577442, MGST3; prostaglandin-H2 D-isomerase / glutathione transferase: HPGDS; glutathione S-transferase kappa 1: GSTK1; glutathione S-transferase P: GSTP1, 109554615.
1-Nitronaphthalene-5,6-oxide => 1-Nitro-5-glutathionyl-6-hydroxy-5,6-dihydronaphthalene. 1-Nitronaphthalene-5,6-oxide + Glutathione <=> 1-Nitro-5-glutathionyl-6-hydroxy-5,6-dihydronaphthalene (R07026, EC 2.5.1.18). Catalysed by glutathione S-transferase: GSTO1, 109553169, GSTO2, 109553219, 109555963, 109555964, 109555966, 109555967, 109555968, GSTM3, MGST1, 109570966, 109571321, 109571322, MGST2, 109571547, 109577202, 109577203, 109577229, 109577230, 109577442, MGST3; prostaglandin-H2 D-isomerase / glutathione transferase: HPGDS; glutathione S-transferase kappa 1: GSTK1; glutathione S-transferase P: GSTP1, 109554615.
1-Nitronaphthalene-5,6-oxide => 1-Nitro-5,6-dihydroxy-dihydronaphthalene. 1-Nitronaphthalene-5,6-oxide + H2O <=> 1-Nitro-5,6-dihydroxy-dihydronaphthalene (R07027, EC 3.3.2.9). Catalysed by microsomal epoxide hydrolase: EPHX1.
1-Nitronaphthalene => 1-Nitronaphthalene-5,6-oxide + 1-Nitronaphthalene-7,8-oxide. 1-Nitronaphthalene + NADPH + Oxygen + H+ <=> 1-Nitronaphthalene-5,6-oxide + NADP+ + H2O (R07022, EC 1.14.14.1, 1.14.14.-). Catalysed by cytochrome P450 family 1 subfamily A1: 109575587; cytochrome P450 family 1 subfamily A2: CYP1A2; cytochrome P450 family 2 subfamily E1: CYP2E1.
Bromobenzene => Bromobenzene-3,4-oxide. Bromobenzene + NADPH + Oxygen + H+ <=> Bromobenzene-3,4-oxide + NADP+ + H2O (R07066, EC 1.14.14.-). Catalysed by cytochrome P450 family 2 subfamily E1: CYP2E1.
Bromobenzene-3,4-oxide => 3,4-Dihydro-3-hydroxy-4-S-glutathionyl bromobenzene. Bromobenzene-3,4-oxide + Glutathione <=> 3,4-Dihydro-3-hydroxy-4-S-glutathionyl bromobenzene (R07069, EC 2.5.1.18). Catalysed by glutathione S-transferase: GSTO1, 109553169, GSTO2, 109553219, 109555963, 109555964, 109555966, 109555967, 109555968, GSTM3, MGST1, 109570966, 109571321, 109571322, MGST2, 109571547, 109577202, 109577203, 109577229, 109577230, 109577442, MGST3; prostaglandin-H2 D-isomerase / glutathione transferase: HPGDS; glutathione S-transferase kappa 1: GSTK1; glutathione S-transferase P: GSTP1, 109554615.
Bromobenzene-3,4-oxide => Bromobenzene-3,4-dihydrodiol. Bromobenzene-3,4-oxide + H2O <=> Bromobenzene-3,4-dihydrodiol (R07071, EC 3.3.2.9). Catalysed by microsomal epoxide hydrolase: EPHX1.
4-Bromophenol => 4-Bromophenol-2,3-epoxide. 4-Bromophenol + NADPH + Oxygen + H+ <=> 4-Bromophenol-2,3-epoxide + NADP+ + H2O (R07075, EC 1.14.14.-). Catalysed by cytochrome P450 family 2 subfamily E1: CYP2E1.
Bromobenzene => Bromobenzene-2,3-oxide. Bromobenzene + NADPH + Oxygen + H+ <=> Bromobenzene-2,3-oxide + NADP+ + H2O (R07068, EC 1.14.14.-). Catalysed by cytochrome P450 family 2 subfamily E1: CYP2E1.
Bromobenzene-2,3-oxide => 2,3-Dihydro-2-S-glutathionyl-3-hydroxy bromobenzene. Bromobenzene-2,3-oxide + Glutathione <=> 2,3-Dihydro-2-S-glutathionyl-3-hydroxy bromobenzene (R07070, EC 2.5.1.18). Catalysed by glutathione S-transferase: GSTO1, 109553169, GSTO2, 109553219, 109555963, 109555964, 109555966, 109555967, 109555968, GSTM3, MGST1, 109570966, 109571321, 109571322, MGST2, 109571547, 109577202, 109577203, 109577229, 109577230, 109577442, MGST3; prostaglandin-H2 D-isomerase / glutathione transferase: HPGDS; glutathione S-transferase kappa 1: GSTK1; glutathione S-transferase P: GSTP1, 109554615.
Bromobenzene-2,3-oxide => Bromobenzene-2,3-dihydrodiol. Bromobenzene-2,3-oxide + H2O <=> Bromobenzene-2,3-dihydrodiol (R07072, EC 3.3.2.9). Catalysed by microsomal epoxide hydrolase: EPHX1.
Benzo[a]pyrene => Benzo[a]pyrene-4,5-oxide + Benzo[a]pyrene-9,10-oxide + Benzo[a]pyrene-7,8-oxide. Benzo[a]pyrene + NADPH + Oxygen + H+ <=> Benzo[a]pyrene-9,10-oxide + NADP+ + H2O (R07079, EC 1.14.14.1). Catalysed by cytochrome P450 family 1 subfamily A1: 109575587; cytochrome P450 family 1 subfamily B1: CYP1B1 (109565990).
Benzo[a]pyrene-7,8-oxide => Benzo[a]pyrene-7,8-dihydrodiol. Benzo[a]pyrene-7,8-oxide + H2O <=> Benzo[a]pyrene-7,8-dihydrodiol (R07082, EC 3.3.2.9). Catalysed by microsomal epoxide hydrolase: EPHX1.
Benzo[a]pyrene-7,8-dihydrodiol => 7,8-Dihydro-7-hydroxy-8-S-glutathionyl-benzo[a]pyrene. Benzo[a]pyrene-7,8-dihydrodiol + Glutathione <=> 7,8-Dihydro-7-hydroxy-8-S-glutathionyl-benzo[a]pyrene + H2O (R07084, EC 2.5.1.18). Catalysed by glutathione S-transferase: GSTO1, 109553169, GSTO2, 109553219, 109555963, 109555964, 109555966, 109555967, 109555968, GSTM3, MGST1, 109570966, 109571321, 109571322, MGST2, 109571547, 109577202, 109577203, 109577229, 109577230, 109577442, MGST3; prostaglandin-H2 D-isomerase / glutathione transferase: HPGDS; glutathione S-transferase kappa 1: GSTK1; glutathione S-transferase P: GSTP1, 109554615.
Benzo[a]pyrene-7,8-dihydrodiol => Benzo[a]pyrene-7,8-dihydrodiol-9,10-oxide. Benzo[a]pyrene-7,8-dihydrodiol + NADPH + Oxygen + H+ <=> Benzo[a]pyrene-7,8-dihydrodiol-9,10-oxide + NADP+ + H2O (R07085, EC 1.14.14.1). Catalysed by cytochrome P450 family 1 subfamily A1: 109575587; cytochrome P450 family 1 subfamily B1: CYP1B1.
9-Hydroxybenzo[a]pyrene => 9-Hydroxybenzo[a]pyrene-4,5-oxide. 9-Hydroxybenzo[a]pyrene + NADPH + Oxygen + H+ <=> 9-Hydroxybenzo[a]pyrene-4,5-oxide + NADP+ + H2O (R07087, EC 1.14.14.1). Catalysed by cytochrome P450 family 1 subfamily A1: 109575587; cytochrome P450 family 1 subfamily B1: CYP1B1.
Benzo[a]pyrene-4,5-oxide => 4,5-Dihydro-4-hydroxy-5-S-glutathionyl-benzo[a]pyrene. Benzo[a]pyrene-4,5-oxide + Glutathione <=> 4,5-Dihydro-4-hydroxy-5-S-glutathionyl-benzo[a]pyrene (R07083, EC 2.5.1.18). Catalysed by glutathione S-transferase: GSTO1, 109553169, GSTO2, 109553219, 109555963, 109555964, 109555966, 109555967, 109555968, GSTM3, MGST1, 109570966, 109571321, 109571322, MGST2, 109571547, 109577202, 109577203, 109577229, 109577230, 109577442, MGST3; prostaglandin-H2 D-isomerase / glutathione transferase: HPGDS; glutathione S-transferase kappa 1: GSTK1; glutathione S-transferase P: GSTP1, 109554615.
Benzo[a]pyrene => Benzo[a]pyrene-4,5-oxide + Benzo[a]pyrene-9,10-oxide + Benzo[a]pyrene-7,8-oxide. Benzo[a]pyrene + NADPH + Oxygen + H+ <=> Benzo[a]pyrene-7,8-oxide + NADP+ + H2O (R07080, EC 1.14.14.1). Catalysed by cytochrome P450 family 1 subfamily A1: 109575587; cytochrome P450 family 1 subfamily B1: CYP1B1.
Benzo[a]pyrene => Benzo[a]pyrene-4,5-oxide + Benzo[a]pyrene-9,10-oxide + Benzo[a]pyrene-7,8-oxide. Benzo[a]pyrene + NADPH + Oxygen + H+ <=> Benzo[a]pyrene-4,5-oxide + NADP+ + H2O (R07081, EC 1.14.14.1). Catalysed by cytochrome P450 family 1 subfamily A1: 109575587; cytochrome P450 family 1 subfamily B1: CYP1B1.
1,1-Dichloroethylene => 2,2-Dichloroacetaldehyde. 1,1-Dichloroethylene + NADPH + Oxygen + H+ <=> 2,2-Dichloroacetaldehyde + NADP+ + H2O (R07088, EC 1.14.14.-). Catalysed by cytochrome P450 family 2 subfamily E1: CYP2E1.
2,2-Dichloroacetaldehyde => S-(2,2-Dichloro-1-hydroxy)ethyl glutathione. 2,2-Dichloroacetaldehyde + Glutathione <=> S-(2,2-Dichloro-1-hydroxy)ethyl glutathione (R07091, EC 2.5.1.18). Catalysed by glutathione S-transferase: GSTO1, 109553169, GSTO2, 109553219, 109555963, 109555964, 109555966, 109555967, 109555968, GSTM3, MGST1, 109570966, 109571321, 109571322, MGST2, 109571547, 109577202, 109577203, 109577229, 109577230, 109577442, MGST3; prostaglandin-H2 D-isomerase / glutathione transferase: HPGDS; glutathione S-transferase kappa 1: GSTK1; glutathione S-transferase P: GSTP1, 109554615.
1,1-Dichloroethylene => 1,1-Dichloroethylene epoxide. 1,1-Dichloroethylene + NADPH + Oxygen + H+ <=> 1,1-Dichloroethylene epoxide + NADP+ + H2O (R07089, EC 1.14.14.-). Catalysed by cytochrome P450 family 2 subfamily E1: CYP2E1.
1,1-Dichloroethylene epoxide => 2-(S-Glutathionyl)acetyl chloride. 1,1-Dichloroethylene epoxide + Glutathione <=> 2-(S-Glutathionyl)acetyl chloride + Hydrochloric acid (R07092, EC 2.5.1.18). Catalysed by glutathione S-transferase: GSTO1, 109553169, GSTO2, 109553219, 109555963, 109555964, 109555966, 109555967, 109555968, GSTM3, MGST1, 109570966, 109571321, 109571322, MGST2, 109571547, 109577202, 109577203, 109577229, 109577230, 109577442, MGST3; prostaglandin-H2 D-isomerase / glutathione transferase: HPGDS; glutathione S-transferase kappa 1: GSTK1; glutathione S-transferase P: GSTP1, 109554615.
2-(S-Glutathionyl)acetyl chloride => 2-(S-Glutathionyl)acetyl glutathione. 2-(S-Glutathionyl)acetyl chloride + Glutathione <=> 2-(S-Glutathionyl)acetyl glutathione + Hydrochloric acid (R07094, EC 2.5.1.18). Catalysed by glutathione S-transferase: GSTO1, 109553169, GSTO2, 109553219, 109555963, 109555964, 109555966, 109555967, 109555968, GSTM3, MGST1, 109570966, 109571321, 109571322, MGST2, 109571547, 109577202, 109577203, 109577229, 109577230, 109577442, MGST3; prostaglandin-H2 D-isomerase / glutathione transferase: HPGDS; glutathione S-transferase kappa 1: GSTK1; glutathione S-transferase P: GSTP1, 109554615.
1,1-Dichloroethylene => Chloroacetyl chloride. 1,1-Dichloroethylene + NADPH + Oxygen + H+ <=> Chloroacetyl chloride + NADP+ + H2O (R07090, EC 1.14.14.-). Catalysed by cytochrome P450 family 2 subfamily E1: CYP2E1.
Chloroacetyl chloride => S-(2-Chloroacetyl)glutathione. Chloroacetyl chloride + Glutathione <=> S-(2-Chloroacetyl)glutathione + Hydrochloric acid (R07093, EC 2.5.1.18). Catalysed by glutathione S-transferase: GSTO1, 109553169, GSTO2, 109553219, 109555963, 109555964, 109555966, 109555967, 109555968, GSTM3, MGST1, 109570966, 109571321, 109571322, MGST2, 109571547, 109577202, 109577203, 109577229, 109577230, 109577442, MGST3; prostaglandin-H2 D-isomerase / glutathione transferase: HPGDS; glutathione S-transferase kappa 1: GSTK1; glutathione S-transferase P: GSTP1, 109554615.
Trichloroethene => TCE epoxide. Trichloroethene + NADPH + Oxygen + H+ <=> TCE epoxide + NADP+ + H2O (R07098, EC 1.14.14.1, 1.14.14.-). Catalysed by cytochrome P450 family 1 subfamily A1: 109575587; cytochrome P450 family 1 subfamily A2: CYP1A2; cytochrome P450 family 2 subfamily E1: CYP2E1.
Trichloroethene <=> Chloral. Trichloroethene + NADPH + Oxygen + H+ <=> Chloral + NADP+ + H2O (R07099, EC 1.14.14.1, 1.14.14.-). Catalysed by cytochrome P450 family 1 subfamily A1: 109575587; cytochrome P450 family 1 subfamily A2: CYP1A2; cytochrome P450 family 2 subfamily E1: CYP2E1.
Chloral hydrate => Trichloroacetate. Chloral hydrate + NAD+ <=> Trichloroacetate + NADH + H+ (R07104, EC 1.2.1.5). Catalysed by aldehyde dehydrogenase (NAD(P)+): ALDH3B1 (109554323), 109554325, ALDH3A1 (109573432).
Chloral hydrate => Trichloroethanol. Chloral hydrate + NADH + H+ <=> Trichloroethanol + NAD+ + H2O (R07105, EC 1.1.1.1). Catalysed by S-(hydroxymethyl)glutathione dehydrogenase / alcohol dehydrogenase: ADH5 (109560322); alcohol dehydrogenase 1/7: ADH7 (109559989), ADH1C (109560316); alcohol dehydrogenase 6: ADH6 (109560320); alcohol dehydrogenase 4: ADH4 (109560321).
Trichloroethanol <=> Trichloroethanol glucuronide. Trichloroethanol + UDP-glucuronate <=> Trichloroethanol glucuronide + UDP (R07106, EC 2.4.1.17). Catalysed by glucuronosyltransferase: 109556548, 109556924, 109556925, 109556930, 109560052, 109560520, 109560521, 109560522, 109560523, 109560526, 109560527, 109560529, 109560532, 109560534, 109560535, 109560536, 109560538, UGT2A2 (109560541).
Trichloroethanol => Trichloroacetate. Trichloroethanol + 2 NADPH + 2 Oxygen + 2 H+ <=> Trichloroacetate + 2 NADP+ + 3 H2O (R07107, EC 1.14.14.-). Catalysed by cytochrome P450 family 2 subfamily E1: CYP2E1.
Trichloroethene => S-(1,2-Dichlorovinyl)glutathione. Trichloroethene + Glutathione <=> S-(1,2-Dichlorovinyl)glutathione + Hydrochloric acid (R07100, EC 2.5.1.18). Catalysed by glutathione S-transferase: GSTO1, 109553169, GSTO2, 109553219, 109555963, 109555964, 109555966, 109555967, 109555968, GSTM3, MGST1, 109570966, 109571321, 109571322, MGST2, 109571547, 109577202, 109577203, 109577229, 109577230, 109577442, MGST3; prostaglandin-H2 D-isomerase / glutathione transferase: HPGDS; glutathione S-transferase kappa 1: GSTK1; glutathione S-transferase P: GSTP1, 109554615.
1,2-Dibromoethane => 2-Bromoacetaldehyde. 1,2-Dibromoethane + NADPH + Oxygen + H+ <=> 2-Bromoacetaldehyde + NADP+ + H2O + Hydrobromic acid (R07112, EC 1.14.14.-). Catalysed by cytochrome P450 family 2 subfamily E1: CYP2E1.
2-Bromoacetaldehyde => S-(Formylmethyl)glutathione. 2-Bromoacetaldehyde + Glutathione <=> S-(Formylmethyl)glutathione + Hydrobromic acid (R07116, EC 2.5.1.18). Catalysed by glutathione S-transferase: GSTO1, 109553169, GSTO2, 109553219, 109555963, 109555964, 109555966, 109555967, 109555968, GSTM3, MGST1, 109570966, 109571321, 109571322, MGST2, 109571547, 109577202, 109577203, 109577229, 109577230, 109577442, MGST3; prostaglandin-H2 D-isomerase / glutathione transferase: HPGDS; glutathione S-transferase kappa 1: GSTK1; glutathione S-transferase P: GSTP1, 109554615.
1,2-Dibromoethane => Glutathione episulfonium ion. 1,2-Dibromoethane + Glutathione + H+ <=> Glutathione episulfonium ion + 2 Hydrobromic acid (R07113, EC 2.5.1.18). Catalysed by glutathione S-transferase: GSTO1, 109553169, GSTO2, 109553219, 109555963, 109555964, 109555966, 109555967, 109555968, GSTM3, MGST1, 109570966, 109571321, 109571322, MGST2, 109571547, 109577202, 109577203, 109577229, 109577230, 109577442, MGST3; prostaglandin-H2 D-isomerase / glutathione transferase: HPGDS; glutathione S-transferase kappa 1: GSTK1; glutathione S-transferase P: GSTP1, 109554615.
Aflatoxin B1 => Aflatoxin M1. Aflatoxin B1 + Oxygen + NADPH + H+ <=> Aflatoxin M1 + H2O + NADP+ (R09405, EC 1.14.14.1). Catalysed by cytochrome P450 family 1 subfamily A2: CYP1A2.
Aflatoxin B1 => Aflatoxin B1-endo-8,9-epoxide. Aflatoxin B1 + Oxygen + NADPH + H+ <=> Aflatoxin B1-endo-8,9-epoxide + H2O + NADP+ (R09407, EC 1.14.14.1). Catalysed by cytochrome P450 family 1 subfamily A2: CYP1A2.
Aflatoxin B1 => Aflatoxin B1-exo-8,9-epoxide. Aflatoxin B1 + Oxygen + NADPH + H+ <=> Aflatoxin B1-exo-8,9-epoxide + H2O + NADP+ (R09408, EC 1.14.14.1). Catalysed by cytochrome P450 family 1 subfamily A2: CYP1A2.
Aflatoxin B1-exo-8,9-epoxide => Aflatoxin B1exo-8,9-epoxide-GSH. Aflatoxin B1-exo-8,9-epoxide + Glutathione <=> Aflatoxin B1exo-8,9-epoxide-GSH (R09409, EC 2.5.1.18). Catalysed by glutathione S-transferase: GSTO1, 109553169, GSTO2, 109553219, 109555963, 109555964, 109555966, 109555967, 109555968, GSTM3, MGST1, 109570966, 109571321, 109571322, MGST2, 109571547, 109577202, 109577203, 109577229, 109577230, 109577442, MGST3; prostaglandin-H2 D-isomerase / glutathione transferase: HPGDS; glutathione S-transferase kappa 1: GSTK1; glutathione S-transferase P: GSTP1, 109554615.
Aflatoxin B1-exo-8,9-epoxide => Aflatoxin B1 diol. Aflatoxin B1-exo-8,9-epoxide + H2O <=> Aflatoxin B1 diol (R09410, EC 3.3.2.9). Catalysed by microsomal epoxide hydrolase: EPHX1.
7,12-Dimethylbenz[a]anthracene => 1a,11b-Dihydro-4,9-dimethylbenz[a]anthra[3,4-b]oxirene. 7,12-Dimethylbenz[a]anthracene + Oxygen + NADPH + H+ <=> 1a,11b-Dihydro-4,9-dimethylbenz[a]anthra[3,4-b]oxirene + H2O + NADP+ (R09416, EC 1.14.14.1). Catalysed by cytochrome P450 family 1 subfamily B1: CYP1B1.
1a,11b-Dihydro-4,9-dimethylbenz[a]anthra[3,4-b]oxirene => trans-3,4-Dihydro-3,4-dihydroxy-7,12-dimethylbenz[a]anthracene. 1a,11b-Dihydro-4,9-dimethylbenz[a]anthra[3,4-b]oxirene + H2O <=> trans-3,4-Dihydro-3,4-dihydroxy-7,12-dimethylbenz[a]anthracene (R09417, EC 3.3.2.9). Catalysed by microsomal epoxide hydrolase: EPHX1.
trans-3,4-Dihydro-3,4-dihydroxy-7,12-dimethylbenz[a]anthracene => (1aalpha,2beta,3alpha,11calpha)-1a,2,3,11c-Tetrahydro-6,11-dimethylbenzo[6,7]phenanthro[3,4-b]oxirene-2,3-diol. trans-3,4-Dihydro-3,4-dihydroxy-7,12-dimethylbenz[a]anthracene + Oxygen + NADPH + H+ <=> (1aalpha,2beta,3alpha,11calpha)-1a,2,3,11c-Tetrahydro-6,11-dimethylbenzo[6,7]phenanthro[3,4-b]oxirene-2,3-diol + H2O + NADP+ (R09418, EC 1.14.14.1). Catalysed by cytochrome P450 family 1 subfamily A1: 109575587; cytochrome P450 family 1 subfamily B1: CYP1B1.
4-(N-Nitrosomethylamino)-1-(3-pyridyl)-1-butanone => 4-(Methylnitrosamino)-1-(3-pyridyl)-1-butanol. 4-(N-Nitrosomethylamino)-1-(3-pyridyl)-1-butanone + NADPH + H+ <=> 4-(Methylnitrosamino)-1-(3-pyridyl)-1-butanol + NADP+ (R09420, EC 1.1.1.146, 1.1.1.184). Catalysed by carbonyl reductase 1: 109561438, 109561446, 109561452, 109564723; carbonyl reductase 2: 109574377; carbonyl reductase 3: CBR3 (109561468); corticosteroid 11-beta-dehydrogenase isozyme 1: HSD11B1L (109561722), HSD11B1 (109570467).
Links 4-(Methylnitrosamino)-1-(3-pyridyl)-1-butanol and 4-(Methylnitrosamino)-1-(3-pyridyl)-1-butanol glucuronide. 4-(Methylnitrosamino)-1-(3-pyridyl)-1-butanol + UDP-glucuronate <=> 4-(Methylnitrosamino)-1-(3-pyridyl)-1-butanol glucuronide + UDP (R09426, EC 2.4.1.17). Catalysed by glucuronosyltransferase: 109556548, 109556924, 109556925, 109556930, 109560052, 109560520, 109560521, 109560522, 109560523, 109560526, 109560527, 109560529, 109560532, 109560534, 109560535, 109560536, 109560538, UGT2A2.
Links 4-(Methylnitrosamino)-1-(3-pyridyl)-1-butanol and NNAL-N-glucuronide. 4-(Methylnitrosamino)-1-(3-pyridyl)-1-butanol + UDP-glucuronate <=> NNAL-N-glucuronide + UDP (R09427, EC 2.4.1.17). Catalysed by glucuronosyltransferase: 109556548, 109556924, 109556925, 109556930, 109560052, 109560520, 109560521, 109560522, 109560523, 109560526, 109560527, 109560529, 109560532, 109560534, 109560535, 109560536, 109560538, UGT2A2.
4-(N-Nitrosomethylamino)-1-(3-pyridyl)-1-butanone => 4-[(Hydroxymethyl)nitrosoamino]-1-(3-pyridinyl)-1-butanone. 4-(N-Nitrosomethylamino)-1-(3-pyridyl)-1-butanone + Oxygen + NADPH + H+ <=> 4-[(Hydroxymethyl)nitrosoamino]-1-(3-pyridinyl)-1-butanone + H2O + NADP+ (R09421, EC 1.14.14.-). Catalysed by cytochrome P450 family 2 subfamily E1: CYP2E1.
4-(N-Nitrosomethylamino)-1-(3-pyridyl)-1-butanone => 4-Hydroxy-4-(methylnitrosoamino)-1-(3-pyridinyl)-1-butanone. 4-(N-Nitrosomethylamino)-1-(3-pyridyl)-1-butanone + Oxygen + NADPH + H+ <=> 4-Hydroxy-4-(methylnitrosoamino)-1-(3-pyridinyl)-1-butanone + H2O + NADP+ (R09423, EC 1.14.14.1). Catalysed by cytochrome P450 family 1 subfamily A1: 109575587.
7-Hydroxymethyl-12-methylbenz[a]anthracene => 7-Hydroxymethyl-12-methylbenz[a]anthracene sulfate. 7-Hydroxymethyl-12-methylbenz[a]anthracene + 3'-Phosphoadenylyl sulfate <=> 7-Hydroxymethyl-12-methylbenz[a]anthracene sulfate + Adenosine 3',5'-bisphosphate (R09444, EC 2.8.2.14). Catalysed by bile-salt sulfotransferase: 109572833, SULT2A1 (109572834).
7,12-Dimethylbenz[a]anthracene => 7,12-Dimethylbenz[a]anthracene 5,6-oxide. 7,12-Dimethylbenz[a]anthracene + Oxygen + NADPH + H+ <=> 7,12-Dimethylbenz[a]anthracene 5,6-oxide + H2O + NADP+ (R09442, EC 1.14.14.1). Catalysed by cytochrome P450 family 1 subfamily A1: 109575587; cytochrome P450 family 1 subfamily B1: CYP1B1.
7,12-Dimethylbenz[a]anthracene 5,6-oxide => trans-5,6-Dihydro-5,6-dihydroxy-7,12-dimethylbenz[a]anthracene. 7,12-Dimethylbenz[a]anthracene 5,6-oxide + H2O <=> trans-5,6-Dihydro-5,6-dihydroxy-7,12-dimethylbenz[a]anthracene (R09443, EC 3.3.2.9). Catalysed by microsomal epoxide hydrolase: EPHX1.
